A KEGG organism pathway
Organism: Castellaniella ginsengisoli (Prokaryotes > Bacteria > Betaproteobacteria > Castellaniella)
The steps and any description are KEGG's general ones. This genome's genes are matched to them by orthology.

[Reactions]
- L-Methionine => S-Adenosyl-L-methionine. Orthophosphate + Diphosphate + S-Adenosyl-L-methionine <=> ATP + L-Methionine + H2O (R00177, EC 2.5.1.6). Catalysed by S-adenosylmethionine synthetase: metK (ABRZ00_04180).
- 3-Dehydroshikimate => 3,5-Dehydroshikimate. 3-Dehydroshikimate + NADP+ <=> 3,5-Dehydroshikimate + NADPH + H+ (R12885, EC 1.1.1.25). Catalysed by shikimate dehydrogenase: aroE (ABRZ00_05400).

This pathway is Biosynthesis of various plant secondary metabolites - Castellaniella ginsengisoli.
KEGG pathway cgin00999
Class: Metabolism > Biosynthesis of other secondary metabolites
